Organism: Sorghum bicolor. Proteins placed by automatic annotation (unreviewed entries).

Sub-pathway: L-cysteine from L-serine
Step 1 of 2: serine O-acetyltransferase (EC 2.3.1.30). Genes: SORBI_3001G470000 (C5WUP1), SORBI_3009G209200 (C5YUG1), SORBI_3003G279500 (A0A1W0VZ63)
  L-serine + acetyl-CoA = O-acetyl-L-serine + CoA [RHEA:24560]

Not placed at a step:
Other members. Genes: SORBI_3001G514800 (C5WZ15)

Pathway: L-cysteine biosynthesis (amino-acid biosynthesis) in Sorghum bicolor.
